Dimethylallyl diphosphate biosynthesis in Aliiroseovarius pelagivivens

Class: Isoprenoid biosynthesis. Proteins placed by automatic annotation (unreviewed entries).

Sub-pathway: dimethylallyl diphosphate from (2E)-4-hydroxy-3-methylbutenyl diphosphate
Step 1 of 1: 4-hydroxy-3-methylbut-2-enyl diphosphate reductase (EC 1.17.7.4). Genes: ispH (ALP8811_02543, A0A2R8ARX8)
  dimethylallyl diphosphate + 2 oxidized [2Fe-2S]-[ferredoxin] + H2O = (2E)-4-hydroxy-3-methylbut-2-enyl diphosphate + 2 reduced [2Fe-2S]-[ferredoxin] + 2 H(+) [RHEA:24825]
  isopentenyl diphosphate + 2 oxidized [2Fe-2S]-[ferredoxin] + H2O = (2E)-4-hydroxy-3-methylbut-2-enyl diphosphate + 2 reduced [2Fe-2S]-[ferredoxin] + 2 H(+) [RHEA:24488]

Sub-pathway: dimethylallyl diphosphate from isopentenyl diphosphate
Step 1 of 1: isopentenyl-diphosphate Delta-isomerase (EC 5.3.3.2). Genes: idi (ALP8811_02972, A0A2R8ASK8)
  isopentenyl diphosphate = dimethylallyl diphosphate [RHEA:23284]
